L-homocysteine biosynthesis in Steroidobacter denitrificans

Class: Amino-acid biosynthesis. Proteins placed by automatic annotation (unreviewed entries).

Sub-pathway: L-homocysteine from S-adenosyl-L-homocysteine
Step 1 of 1: adenosylhomocysteinase (EC 3.13.2.1). Genes: ahcY (ACG33_01910, A0A127F628)
  S-adenosyl-L-homocysteine + H2O = L-homocysteine + adenosine [RHEA:21708]
